PKNOX2
Organism: Homo sapiens
Evidence: text mining, prediction, high-throughput screens or automatic expansion of pathway diagrams; not curated as such by hand
Identifier: Q96KN3
Protein name: Homeobox protein PKNOX2

Text-mined or predicted regulation:
Transcription factors without a cited paper, each regulates transcription of PKNOX2: CEBPA, E2F1, EGR1, ESR1, FOXA1, FOXP1, HNF4A, MITF, STAT1, TFAP2C [PAZAR, DoRothEA confidence D]; CLOCK, EOMES, HIF1A, MYOD1, POU5F1, SIX2, ZNF263 [ReMap, DoRothEA confidence D]; CTCF, PRDM14 [PAZAR, ReMap, DoRothEA confidence B]; GATA2 [JASPAR, PAZAR, DoRothEA confidence C]; GATA3 [HOCOMOCO, PAZAR, DoRothEA confidence C]